Target: GBF1
Organism: Homo sapiens
Evidence: text mining, prediction, high-throughput screens or automatic expansion of pathway diagrams; not curated as such by hand
Identifier: Q92538
Protein name: Golgi-specific brefeldin A-resistance guanine nucleotide exchange factor 1

Text-mined or predicted regulation:
CDK1 (Cyclin-dependent kinase 1) acts on GBF1 [NetworKIN; PMID 17570479]
GSK3B (Glycogen synthase kinase-3 beta) acts on GBF1 [NetworKIN; PMID 17570479]
MAPK14 (Mitogen-activated protein kinase 14) acts on GBF1 [NetworKIN; PMID 17570479]
PRDM14 (PR domain zinc finger protein 14) regulates transcription of GBF1 [PAZAR, DoRothEA confidence D; PMID 20953172]
Transcription factors without a cited paper, each regulates transcription of GBF1: CEBPA, CTCF, EGR1, ESR1, ETS1, FOS, FOXA1, GATA2, HIF1A, HNF4A, MITF, TFAP2C [PAZAR, DoRothEA confidence D]; CEBPZ, IRF3, MYOD1 [ReMap, DoRothEA confidence D]; SP1 [ENCODE-proximal]; SPI1 [HOCOMOCO, PAZAR, DoRothEA confidence C]; STAT1 [JASPAR, PAZAR, DoRothEA confidence C]
Phosphorylation at Ser1784 by CDK1 [KEA; PMID 17570479]; GSK3B [KEA; PMID 17570479]; MAPK14 [KEA; PMID 17570479]